L-isoleucine biosynthesis in Phytohabitans suffuscus

Class: Amino-acid biosynthesis. Proteins placed by automatic annotation (unreviewed entries).

Sub-pathway: 2-oxobutanoate from pyruvate
Step 1 of 3: (R)-citramalate synthase (EC 2.3.3.21). Genes: leuA_2 (Psuf_048110, A0A6F8YNP7)
  pyruvate + acetyl-CoA + H2O = (3R)-citramalate + CoA + H(+) [RHEA:19045]

Sub-pathway: L-isoleucine from 2-oxobutanoate
Step 1 of 4: acetolactate synthase (EC 2.2.1.6). Genes: ilvH (Psuf_048000, A0A6F8YN28), ilvB_3 (Psuf_047990, A0A6F8YN61)
  2 pyruvate + H(+) = (2S)-2-acetolactate + CO2 [RHEA:25249]
Step 3 of 4: dihydroxy-acid dehydratase (EC 4.2.1.9). Genes: ilvD (Psuf_047970, A0A6F8YN16)
  (2R)-2,3-dihydroxy-3-methylbutanoate = 3-methyl-2-oxobutanoate + H2O [RHEA:24809]
  (2R,3R)-2,3-dihydroxy-3-methylpentanoate = (S)-3-methyl-2-oxopentanoate + H2O [RHEA:27694]
Step 4 of 4: branched-chain-amino-acid transaminase (EC 2.6.1.42). Genes: Psuf_048080 (A0A6F8YMX8)
  L-valine + 2-oxoglutarate = 3-methyl-2-oxobutanoate + L-glutamate [RHEA:24813]
  L-isoleucine + 2-oxoglutarate = (S)-3-methyl-2-oxopentanoate + L-glutamate [RHEA:24801]
  L-leucine + 2-oxoglutarate = 4-methyl-2-oxopentanoate + L-glutamate [RHEA:18321]

Not placed at a step:
Other members. Genes: ilvC (Psuf_048010, A0A6F8YNN8)
